Hydrogen sulfide biosynthesis in Formosa agariphila KMM 3901

Class: Sulfur metabolism. Proteins placed by automatic annotation (unreviewed entries).

Sub-pathway: sulfite from sulfate
Step 2 of 3: adenylyl-sulfate kinase (EC 2.7.1.25). Genes: cysC (BN863_35120, T2KSD4)
  adenosine 5'-phosphosulfate + ATP = 3'-phosphoadenylyl sulfate + ADP + H(+) [RHEA:24152]
